A KEGG organism pathway
Organism: Silicimonas algicola (Prokaryotes > Bacteria > Alphaproteobacteria > Silicimonas)
The steps and any description are KEGG's general ones. This genome's genes are matched to them by orthology.

[Reaction sequence 1]
Step 1: Uroporphyrinogen III => Precorrin 2. 2 S-Adenosyl-L-methionine + Uroporphyrinogen III <=> 2 S-Adenosyl-L-homocysteine + Precorrin 2 (R03194, EC 2.1.1.107). Catalysed by uroporphyrin-III C-methyltransferase / precorrin-2 dehydrogenase / sirohydrochlorin ferrochelatase: cobA (EF888_16475); uroporphyrin-III C-methyltransferase: cobA (EF888_09300).
Step 2: Precorrin 2 => Precorrin 3A. S-Adenosyl-L-methionine + Precorrin 2 <=> S-Adenosyl-L-homocysteine + Precorrin 3A + H+ (R03948, EC 2.1.1.130). Catalysed by precorrin-2/cobalt-factor-2 C20-methyltransferase: cobI (EF888_09265).
Step 3: Precorrin 3A => Precorrin 3B. Precorrin 3A + Oxygen + NADH + H+ <=> Precorrin 3B + NAD+ + H2O (R05217, EC 1.14.13.83). Catalysed by precorrin-3B synthase: EF888_09255.
Step 4: Precorrin 3B => Precorrin 4. S-Adenosyl-L-methionine + Precorrin 3B <=> S-Adenosyl-L-homocysteine + Precorrin 4 (R05180, EC 2.1.1.131). Catalysed by precorrin-3B C17-methyltransferase / cobalt-factor III methyltransferase: cobJ (EF888_09270).
Step 5: Precorrin 4 => Precorrin 5. S-Adenosyl-L-methionine + Precorrin 4 <=> S-Adenosyl-L-homocysteine + Precorrin 5 (R05181, EC 2.1.1.133). Catalysed by precorrin-4/cobalt-precorrin-4 C11-methyltransferase: cobM (EF888_09290).
Step 6: Precorrin 5 => Precorrin 6X. Precorrin 6X + Acetate + S-Adenosyl-L-homocysteine <=> Precorrin 5 + S-Adenosyl-L-methionine + H2O (R05219, EC 2.1.1.152). Catalysed by precorrin-6A synthase: EF888_09305.
Step 7: Precorrin 6X => Precorrin 6Y. Precorrin 6Y + NADP+ <=> Precorrin 6X + NADPH + H+ (R05150, EC 1.3.1.54). Catalysed by precorrin-6A/cobalt-precorrin-6A reductase: EF888_09275.
Step 8: Precorrin 6Y => Precorrin 8X. 2 S-Adenosyl-L-methionine + Precorrin 6Y <=> 2 S-Adenosyl-L-homocysteine + Precorrin 8X + CO2 (R05149, EC 2.1.1.132). Catalysed by precorrin-6B C5,15-methyltransferase / cobalt-precorrin-6B C5,C15-methyltransferase: cbiE (EF888_09280).
Step 9: Precorrin 8X <=> Hydrogenobyrinate (R05177, EC 5.4.99.61). Catalysed by precorrin-8X/cobalt-precorrin-8 methylmutase: EF888_09260.
Step 10: Hydrogenobyrinate => Hydrogenobyrinate a,c diamide. Hydrogenobyrinate + 2 L-Glutamine + 2 ATP + 2 H2O <=> Hydrogenobyrinate a,c diamide + 2 Orthophosphate + 2 L-Glutamate + 2 ADP (R05224, EC 6.3.5.9). Catalysed by cobyrinic acid a,c-diamide synthase: EF888_09295.
Step 11: Hydrogenobyrinate a,c diamide => Cob(II)yrinate a,c diamide. Hydrogenobyrinate a,c diamide + Cobalt ion + ATP + H2O <=> Cob(II)yrinate a,c diamide + Orthophosphate + ADP + H+ (R05227, EC 6.6.1.2). Catalysed by cobaltochelatase CobN: cobN (EF888_09250); cobaltochelatase CobS: cobS (EF888_06630); cobaltochelatase CobT: cobT (EF888_06610).

[Reaction sequence 2]
Step 1: Cob(II)yrinate a,c diamide => Adenosyl cobyrinate a,c diamide. 2 ATP + 2 Cob(II)yrinate a,c diamide + [Reduced NADPH---hemoprotein reductase] <=> 2 Triphosphate + 2 Adenosyl cobyrinate a,c diamide + [Oxidized NADPH---hemoprotein reductase] (R12184, EC 2.5.1.17). Catalysed by cob(I)alamin adenosyltransferase: EF888_00470; cob(I)alamin adenosyltransferase: cobO (EF888_09235).
Step 2: Adenosyl cobyrinate a,c diamide => Adenosyl cobyrinate hexaamide. Adenosyl cobyrinate a,c diamide + 4 L-Glutamine + 4 ATP + 4 H2O <=> Adenosyl cobyrinate hexaamide + 4 L-Glutamate + 4 Orthophosphate + 4 ADP (R05225, EC 6.3.5.10). Catalysed by adenosylcobyric acid synthase: EF888_09230.
Step 3: Adenosyl cobyrinate hexaamide => Adenosyl cobinamide. ATP + Adenosyl cobyrinate hexaamide + (R)-1-Aminopropan-2-ol <=> ADP + Orthophosphate + Adenosyl cobinamide (R07302, EC 6.3.1.10). Catalysed by cobalamin biosynthesis protein CobC: EF888_09225; adenosylcobinamide-phosphate synthase: cobD (EF888_09220).
Step 4: Adenosyl cobinamide => Adenosyl cobinamide phosphate. Adenosyl cobinamide + ATP <=> Adenosyl cobinamide phosphate + ADP (R05221, EC 2.7.1.156). Catalysed by adenosylcobinamide kinase / adenosylcobinamide-phosphate guanylyltransferase: EF888_09205. Alternatively: Adenosyl cobinamide + GTP <=> Adenosyl cobinamide phosphate + GDP (R06558, EC 2.7.1.156). Catalysed by adenosylcobinamide kinase / adenosylcobinamide-phosphate guanylyltransferase: EF888_09205.
- Alternative to steps 3-4: Adenosyl cobyrinate hexaamide => Adenosyl cobinamide phosphate. Adenosyl cobyrinate hexaamide + D-1-Aminopropan-2-ol O-phosphate + ATP <=> Adenosyl cobinamide phosphate + ADP + Orthophosphate (R06529, EC 6.3.1.10). Catalysed by cobalamin biosynthesis protein CobC: EF888_09225; adenosylcobinamide-phosphate synthase: cobD.
Step 5: Adenosyl cobinamide phosphate => Adenosine-GDP-cobinamide. Adenosyl cobinamide phosphate + GTP <=> Adenosine-GDP-cobinamide + Diphosphate (R05222, EC 2.7.7.62). Catalysed by adenosylcobinamide kinase / adenosylcobinamide-phosphate guanylyltransferase: EF888_09205.
Step 6: New starting compound: Dimethylbenzimidazole => N1-(5-Phospho-alpha-D-ribosyl)-5,6-dimethylbenzimidazole. Nicotinate D-ribonucleotide + Dimethylbenzimidazole <=> Nicotinate + N1-(5-Phospho-alpha-D-ribosyl)-5,6-dimethylbenzimidazole + H+ (R04148, EC 2.4.2.21). Catalysed by nicotinate-nucleotide--dimethylbenzimidazole phosphoribosyltransferase: cobT (EF888_09200).
Step 7: N1-(5-Phospho-alpha-D-ribosyl)-5,6-dimethylbenzimidazole => alpha-Ribazole. N1-(5-Phospho-alpha-D-ribosyl)-5,6-dimethylbenzimidazole + H2O <=> alpha-Ribazole + Orthophosphate (R04594, EC 3.1.3.73). Catalysed by alpha-ribazole phosphatase: EF888_09210.
Step 8: Adenosine-GDP-cobinamide + alpha-Ribazole => Cobamide coenzyme. Cobamide coenzyme + GMP <=> Adenosine-GDP-cobinamide + alpha-Ribazole (R05223, EC 2.7.8.26). Catalysed by adenosylcobinamide-GDP ribazoletransferase: cobS (EF888_09195).

[Reaction sequence 3 (genes listed for only part of it)]
Step 1: Uroporphyrinogen III => Precorrin 2. Reaction R03194 (cobA), as in step 1 of reaction sequence 1.
Step 2: Precorrin 2 => Sirohydrochlorin. Precorrin 2 + NAD+ <=> Sirohydrochlorin + NADH + H+ (R03947, EC 1.3.1.76). Catalysed by uroporphyrin-III C-methyltransferase / precorrin-2 dehydrogenase / sirohydrochlorin ferrochelatase: cobA.
Step 3: Sirohydrochlorin => Cobalt-sirohydrochlorin. Reaction R05807. No gene is listed for this step.
Step 4: Cobalt-sirohydrochlorin => Cobalt-factor III. Cobalt-sirohydrochlorin + S-Adenosyl-L-methionine <=> Cobalt-factor III + S-Adenosyl-L-homocysteine (R05808, EC 2.1.1.151). Catalysed by precorrin-2/cobalt-factor-2 C20-methyltransferase: cobI.
Step 5: Cobalt-factor III => Cobalt-precorrin 4. S-Adenosyl-L-methionine + Cobalt-factor III + Reduced acceptor <=> S-Adenosyl-L-homocysteine + Cobalt-precorrin 4 + Acceptor (R11580, EC 2.1.1.272). Catalysed by precorrin-3B C17-methyltransferase / cobalt-factor III methyltransferase: cobJ.
Step 6: Cobalt-precorrin 4 => Cobalt-precorrin 5A. Cobalt-precorrin 4 + S-Adenosyl-L-methionine <=> Cobalt-precorrin 5A + S-Adenosyl-L-homocysteine (R05810, EC 2.1.1.271). Catalysed by precorrin-4/cobalt-precorrin-4 C11-methyltransferase: cobM.
Step 7: Cobalt-precorrin 5A => Cobalt-precorrin 5B. Cobalt-precorrin 5A + H2O <=> Cobalt-precorrin 5B + Acetaldehyde (R07772, EC 3.7.1.12). Catalysed by cobalt-precorrin 5A hydrolase: EF888_09285.
Step 8: Cobalt-precorrin 5B => Cobalt-precorrin 6. Reaction R07773. No gene is listed for this step.
Step 9: Cobalt-precorrin 6 => Cobalt-dihydro-precorrin 6. Cobalt-precorrin 6 + NADH + H+ <=> Cobalt-dihydro-precorrin 6 + NAD+ (R05812, EC 1.3.1.106). Catalysed by precorrin-6A/cobalt-precorrin-6A reductase: EF888_09275.
Step 10: Cobalt-dihydro-precorrin 6 => Cobalt-precorrin 7. Cobalt-dihydro-precorrin 6 + S-Adenosyl-L-methionine <=> Cobalt-precorrin 7 + S-Adenosyl-L-homocysteine + CO2 (R07774, EC 2.1.1.196). Catalysed by precorrin-6B C5,15-methyltransferase / cobalt-precorrin-6B C5,C15-methyltransferase: cbiE.
Step 11: Cobalt-precorrin 7 => Cobalt-precorrin 8. Cobalt-precorrin 7 + S-Adenosyl-L-methionine <=> Cobalt-precorrin 8 + S-Adenosyl-L-homocysteine (R07775, EC 2.1.1.289). Catalysed by precorrin-6B C5,15-methyltransferase / cobalt-precorrin-6B C5,C15-methyltransferase: cbiE.
Step 12: Cobalt-precorrin 8 <=> Cobyrinate (R05814, EC 5.4.99.60). Catalysed by precorrin-8X/cobalt-precorrin-8 methylmutase: EF888_09260.
Step 13: Cobyrinate => Cob(II)yrinate a,c diamide. Cobyrinate + 2 L-Glutamine + 2 ATP + 2 H2O <=> Cob(II)yrinate a,c diamide + 2 L-Glutamate + 2 ADP + 2 Orthophosphate (R05815, EC 6.3.5.11). Catalysed by cobyrinic acid a,c-diamide synthase: EF888_09295.

[Reaction sequence 4 (genes listed for only part of it)]
Step 1: L-Glutamate => L-Glutamyl-tRNA(Glu). tRNA(Glu) + L-Glutamate + ATP <=> L-Glutamyl-tRNA(Glu) + Diphosphate + AMP (R05578, EC 6.1.1.17). Catalysed by glutamyl-tRNA synthetase: EF888_09050, EF888_18260.
Step 2: L-Glutamyl-tRNA(Glu) => (S)-4-Amino-5-oxopentanoate. Reaction R04109. No gene is listed for this step.
Step 3: (S)-4-Amino-5-oxopentanoate => 5-Aminolevulinate. Reaction R02272. No gene is listed for this step.
Step 4: 5-Aminolevulinate => Porphobilinogen. 2 5-Aminolevulinate <=> Porphobilinogen + 2 H2O (R00036, EC 4.2.1.24). Catalysed by porphobilinogen synthase: hemB (EF888_11255).
Step 5: Porphobilinogen => Hydroxymethylbilane. 4 Porphobilinogen + H2O <=> Hydroxymethylbilane + 4 Ammonia (R00084, EC 2.5.1.61). Catalysed by hydroxymethylbilane synthase: EF888_18645.
Step 6: Hydroxymethylbilane => Uroporphyrinogen III. Hydroxymethylbilane <=> Uroporphyrinogen III + H2O (R03165, EC 4.2.1.75). Catalysed by uroporphyrinogen-III synthase: EF888_21410.
Step 7: Uroporphyrinogen III => Coproporphyrinogen III. Uroporphyrinogen III <=> Coproporphyrinogen III + 4 CO2 (R03197, EC 4.1.1.37). Catalysed by uroporphyrinogen decarboxylase: EF888_18650.
Step 8: Coproporphyrinogen III => Protoporphyrinogen IX. Coproporphyrinogen III + Oxygen <=> Protoporphyrinogen IX + 2 CO2 + 2 H2O (R03220, EC 1.3.3.3). Catalysed by coproporphyrinogen III oxidase: EF888_04280. Alternatively: Coproporphyrinogen III + 2 S-Adenosyl-L-methionine <=> Protoporphyrinogen IX + 2 CO2 + 2 L-Methionine + 2 5'-Deoxyadenosine (R06895, EC 1.3.98.3). Catalysed by oxygen-independent coproporphyrinogen III oxidase: hemN (EF888_07200), hemN (EF888_16640).
Step 9: Protoporphyrinogen IX => Protoporphyrin. Protoporphyrinogen IX + 3 Acceptor <=> Protoporphyrin + 3 Reduced acceptor (R12605, EC 1.3.99.-). Catalysed by protoporphyrinogen IX oxidase: EF888_21245.
Step 10: Protoporphyrin => Heme. Protoporphyrin + Fe2+ <=> Heme + 2 H+ (R00310, EC 4.98.1.1). Catalysed by protoporphyrin/coproporphyrin ferrochelatase: EF888_21095.

[Further reactions]
- Coproporphyrin III => Fe-coproporphyrin III. Fe-coproporphyrin III + 2 H+ <=> Coproporphyrin III + Fe2+ (R11329, EC 4.99.1.9). Catalysed by protoporphyrin/coproporphyrin ferrochelatase: EF888_21095.
- Glycine => 5-Aminolevulinate. Succinyl-CoA + Glycine <=> 5-Aminolevulinate + CoA + CO2 (R00830, EC 2.3.1.37). Catalysed by 5-aminolevulinate synthase: hemA (EF888_08365).
- Sirohydrochlorin => Siroheme. Siroheme + 2 H+ <=> Fe2+ + Sirohydrochlorin (R02864, EC 4.99.1.4). Catalysed by uroporphyrin-III C-methyltransferase / precorrin-2 dehydrogenase / sirohydrochlorin ferrochelatase: cobA.
- Cob(I)yrinate a,c diamide => Adenosyl cobyrinate a,c diamide. Cob(I)yrinate a,c diamide + ATP <=> Adenosyl cobyrinate a,c diamide + Triphosphate (R05220, EC 2.5.1.17). Catalysed by cob(I)alamin adenosyltransferase: EF888_00470; cob(I)alamin adenosyltransferase: cobO.
- Uroporphyrinogen I => Coproporphyrinogen I. Uroporphyrinogen I <=> Coproporphyrinogen I + 4 CO2 (R04972, EC 4.1.1.37). Catalysed by uroporphyrinogen decarboxylase: EF888_18650.
- Heme => Heme O. Heme + H2O + trans,trans-Farnesyl diphosphate <=> Heme O + Diphosphate (R07411, EC 2.5.1.141). Catalysed by heme o synthase: EF888_03000.
- Heme O => Heme A. Heme O + H2O + 2 Acceptor <=> Heme A + 2 Reduced acceptor (R07412, EC 1.17.99.9). Catalysed by heme a synthase: EF888_13635.
- Heme => Biliverdin-IX-delta + Fe2+. Heme + 3 Reduced acceptor + 3 Oxygen <=> Biliverdin-IX-delta + CO + Fe2+ + 3 Acceptor + 3 H2O (R11816, EC 1.14.99.58). Catalysed by heme oxygenase (biliverdin-IX-beta and delta-forming): EF888_17935.
- Heme => Biliverdin-IX-beta + Fe2+. Heme + 3 Reduced acceptor + 3 Oxygen <=> Biliverdin-IX-beta + CO + Fe2+ + 3 Acceptor + 3 H2O (R11817, EC 1.14.99.58). Catalysed by heme oxygenase (biliverdin-IX-beta and delta-forming): EF888_17935.
- Cob(I)alamin => Cobamide coenzyme. ATP + Cob(I)alamin <=> Triphosphate + Cobamide coenzyme (R01492, EC 2.5.1.17). Catalysed by cob(I)alamin adenosyltransferase: EF888_00470; cob(I)alamin adenosyltransferase: cobO.
- Cobinamide => Adenosyl cobinamide. ATP + Cobinamide <=> Triphosphate + Adenosyl cobinamide (R07268, EC 2.5.1.17). Catalysed by cob(I)alamin adenosyltransferase: EF888_00470; cob(I)alamin adenosyltransferase: cobO.

[Compounds on the reference map, across all species]
L-Glutamate; Heme; Glycine; L-Threonine; Cobamide coenzyme; 5-Aminolevulinate; Bilirubin; Biliverdin; Cytochrome c; Cob(II)alamin; Siroheme; Cob(I)alamin; Porphobilinogen; Aquacob(III)alamin; Hydroxymethylbilane; Uroporphyrinogen III; Protoporphyrinogen IX; Hemoglobin; Chlorophyllide; Protoporphyrin; Precorrin 2; Uroporphyrin III; 4,5-Dioxopentanoate; Cyanocobalamin; Protochlorophyllide; L-Glutamyl-tRNA(Glu); Transferrin[Fe(II)]2; Dimethylbenzimidazole; Transferrin[Fe(III)]2; (R)-1-Aminopropan-2-ol; Coproporphyrinogen III; Aminoimidazole ribotide; Magnesium protoporphyrin; (S)-4-Amino-5-oxopentanoate; D-1-Aminopropan-2-ol O-phosphate; Magnesium protoporphyrin monomethyl ester; N1-(5-Phospho-alpha-D-ribosyl)-5,6-dimethylbenzimidazole; Chlorophyll a; Chlorophyll b; Uroporphyrinogen I; Uroporphyrin I; Coproporphyrinogen I; Coproporphyrin I; Coproporphyrin III; Precorrin 3A; Cobyrinate; Cobinamide; alpha-Ribazole; Coenzyme F430; Sirohydrochlorin; Apoferritin; Apotransferrin; Oxyhemoglobin; Myoglobin; Cytochrome a; Catalase; Peroxidase; (3Z)-Phycocyanobilin; Bilirubin beta-diglucuronide; L-Urobilinogen; I-Urobilinogen; D-Urobilinogen; L-Urobilin; Urobilin; D-Urobilin; Pheophytin a; Bacteriopheophytin; (3Z)-Phycoerythrobilin; (3Z)-Phytochromobilin; Precorrin 6Y; Precorrin 6X; Hydrogenobyrinate; Precorrin 3B; Precorrin 4; Precorrin 8X; Precorrin 5; Hydrogenobyrinate a,c diamide; Cob(II)yrinate a,c diamide; Cob(I)yrinate a,c diamide; Adenosyl cobyrinate a,c diamide; Adenosyl cobyrinate hexaamide; Adenosyl cobinamide; Adenosyl cobinamide phosphate; Adenosine-GDP-cobinamide; Bacteriochlorophyll a; Bacteriochlorophyll b; Cobalt-sirohydrochlorin; Cobalt-precorrin 4; Cobalt-precorrin 6; Cobalt-dihydro-precorrin 6; Cobalt-precorrin 8; 15,16-Dihydrobiliverdin; 13(1)-Hydroxy-magnesium-protoporphyrin IX 13-monomethyl ester; 13(1)-Oxo-magnesium-protoporphyrin IX 13-monomethyl ester; Divinylprotochlorophyllide; Divinyl chlorophyllide a; Divinylchlorophyll a; Zn-Bacteriochlorophyll a; L-Threonine O-3-phosphate; Fe2+; Fe3+; Heme A; Heme O; Cobalt-precorrin 5A; Cobalt-precorrin 5B; Cobalt-precorrin 7; 7(1)-Hydroxychlorophyllide a; Chlorophyllide b; Cobalt-factor III; Pheophorbide a; Red chlorophyll catabolite; Pyropheophorbide a; Primary fluorescent chlorophyll catabolite; 7(1)-Hydroxychlorophyll a; 3-Vinylbacteriochlorophyllide a; 3-Hydroxyethylbacteriochlorophyllide a; 3-Hydroxyethylchlorophyllide a; Bacteriochlorophyllide a; Bacteriochlorophyllide b; 8-Ethyl-12-methyl-3-vinylbacteriochlorophyllide d; Bacteriochlorophyllide d; Bacteriochlorophyllide c; Bacteriochlorophyll d; Bacteriochlorophyll c; Ferritin; 5-Oxo-delta-bilirubin; Geranylgeranyl bacteriochlorophyllide a; Fe-coproporphyrin III; 8,12-Diethyl-3-vinylbacteriochlorophyllide d; 12-Ethyl-8-propyl-3-vinylbacteriochlorophyllide d; 12-Ethyl-8-isobutyl-3-vinylbacteriochlorophyllide d; 8-Ethyl-12-methylbacteriochlorophyllide d; 8,12-Diethylbacteriochlorophyllide d; 12-Ethyl-8-propylbacteriochlorophyllide d; 12-Ethyl-8-isobutylbacteriochlorophyllide d; Geranylgeranyl bacteriochlorophyllide b; Nickel-sirohydrochlorin; Nickel-sirohydrochlorin a,c-diamide; 15,17(3)-Seco-F430-17(3)-acid; Bacteriochlorophyllide e; Biliverdin-IX-delta; Biliverdin-IX-beta; 5-Hydroxybenzimidazole; 12,18-Didecarboxysiroheme; Dihydro-heme d1; Heme d1; 5-Methoxybenzimidazole; 5-Methoxy-6-methylbenzimidazole

Name of this pathway: Porphyrin metabolism - Silicimonas algicola
KEGG pathway salo00860
Class: Metabolism > Metabolism of cofactors and vitamins

Porphyrins are a group of chemical compounds with the backbone ring structure consisting of four linked pyrrole units. Metal complexes of porphyrins, as well as those of corrinoids with the one-carbon shorter ring structure, play important biological roles. They include iron-containing heme, magnesium-containing chlorophyll, nickel-containing coenzyme F430 and cobalt-containing cobamide (such as vitamin B12 coenzyme) as shown in this map.

[Modules complete in this genome]
- Cobalamin biosynthesis, cobyrinate a,c-diamide => cobalamin (M00122)
- Cobalamin biosynthesis, aerobic, uroporphyrinogen III => precorrin 2 => cobyrinate a,c-diamide (M00925)

[Related pathways]
- Purine metabolism; Alanine, aspartate and glutamate metabolism; Glycine, serine and threonine metabolism; Riboflavin metabolism
